Terpenoid backbone biosynthesis - Candidatus Desulfobacillus denitrificans
KEGG pathway ddz00900
Organism: Candidatus Desulfobacillus denitrificans (Prokaryotes > Bacteria > Betaproteobacteria > Desulfobacillus)
Genes are placed on KEGG's reference pathway by orthology. The organism may not use every step.
Class: Metabolism > Metabolism of terpenoids and polyketides

Terpenoids, also known as isoprenoids, are a large class of natural products consisting of isoprene (C5) units. There are two biosynthetic pathways, the mevalonate pathway and the non-mevalonate pathway or the MEP/DOXP pathway, for the terpenoid building blocks: isopentenyl diphosphate (IPP) and dimethylallyl diphosphate (DMAPP). The action of prenyltransferases then generates higher-order building blocks: geranyl diphosphate (GPP), farsenyl diphosphate (FPP), and geranylgeranyl diphosphate (GGPP), which are the precursors of monoterpenoids (C10), sesquiterpenoids (C15), and diterpenoids (C20), respectively. Condensation of these building blocks gives rise to the precursors of sterols (C30) and carotenoids (C40). The MEP/DOXP pathway is absent in higher animals and fungi, but in green plants the MEP/DOXP and mevalonate pathways co-exist in separate cellular compartments. The MEP/DOXP pathway, operating in the plastids, is responsible for the formation of essential oil monoterpenes and linalyl acetate, some sesquiterpenes, diterpenes, and carotenoids and phytol. The mevalonate pathway, operating in the cytosol, gives rise to triterpenes, sterols, and most sesquiterpenes.

## C5 isoprenoid biosynthesis, non-mevalonate pathway (module M00096, partly present)
1) D-Glyceraldehyde 3-phosphate + Pyruvate <=> 1-Deoxy-D-xylulose 5-phosphate. Pyruvate + D-Glyceraldehyde 3-phosphate <=> 1-Deoxy-D-xylulose 5-phosphate + CO2 (R05636, EC 2.2.1.7). Catalysed by 1-deoxy-D-xylulose-5-phosphate synthase: DSYM_22750.
2) 1-Deoxy-D-xylulose 5-phosphate => 2-C-Methyl-D-erythritol 4-phosphate. 2-C-Methyl-D-erythritol 4-phosphate + NADP+ <=> 1-Deoxy-D-xylulose 5-phosphate + NADPH + H+ (R05688, EC 1.1.1.267). Catalysed by 1-deoxy-D-xylulose-5-phosphate reductoisomerase: DSYM_15330.
3) 2-C-Methyl-D-erythritol 4-phosphate => 4-(Cytidine 5'-diphospho)-2-C-methyl-D-erythritol. 2-C-Methyl-D-erythritol 4-phosphate + CTP <=> 4-(Cytidine 5'-diphospho)-2-C-methyl-D-erythritol + Diphosphate (R05633, EC 2.7.7.60). Catalysed by 2-C-methyl-D-erythritol 4-phosphate cytidylyltransferase: DSYM_15220.
4) 4-(Cytidine 5'-diphospho)-2-C-methyl-D-erythritol => 2-Phospho-4-(cytidine 5'-diphospho)-2-C-methyl-D-erythritol. 4-(Cytidine 5'-diphospho)-2-C-methyl-D-erythritol + ATP <=> 2-Phospho-4-(cytidine 5'-diphospho)-2-C-methyl-D-erythritol + ADP (R05634, EC 2.7.1.148). Catalysed by 4-diphosphocytidyl-2-C-methyl-D-erythritol kinase: DSYM_03110.
5) 2-Phospho-4-(cytidine 5'-diphospho)-2-C-methyl-D-erythritol => 2-C-Methyl-D-erythritol 2,4-cyclodiphosphate. 2-Phospho-4-(cytidine 5'-diphospho)-2-C-methyl-D-erythritol <=> 2-C-Methyl-D-erythritol 2,4-cyclodiphosphate + CMP (R05637, EC 4.6.1.12). Catalysed by 2-C-methyl-D-erythritol 2,4-cyclodiphosphate synthase: DSYM_15230.
6) 2-C-Methyl-D-erythritol 2,4-cyclodiphosphate => 1-Hydroxy-2-methyl-2-butenyl 4-diphosphate. 2-C-Methyl-D-erythritol 2,4-cyclodiphosphate + 2 Reduced ferredoxin <=> 1-Hydroxy-2-methyl-2-butenyl 4-diphosphate + H2O + 2 Oxidized ferredoxin (R08689, EC 1.17.7.1). Catalysed by (E)-4-hydroxy-3-methylbut-2-enyl-diphosphate synthase: DSYM_10830. Alternatively: 1-Hydroxy-2-methyl-2-butenyl 4-diphosphate + H2O + Oxidized flavodoxin <=> 2-C-Methyl-D-erythritol 2,4-cyclodiphosphate + Reduced flavodoxin (R10859, EC 1.17.7.3). Catalysed by (E)-4-hydroxy-3-methylbut-2-enyl-diphosphate synthase: DSYM_10830.
7) 1-Hydroxy-2-methyl-2-butenyl 4-diphosphate => Isopentenyl diphosphate. 1-Hydroxy-2-methyl-2-butenyl 4-diphosphate + 2 Reduced ferredoxin + 2 H+ <=> Isopentenyl diphosphate + 2 Oxidized ferredoxin + H2O (R05884, EC 1.17.7.4). Catalysed by 4-hydroxy-3-methylbut-2-en-1-yl diphosphate reductase: DSYM_22610.
8) Isopentenyl diphosphate <=> Dimethylallyl diphosphate. Reaction R01123. No gene is listed for this step.

## C10-C20 isoprenoid biosynthesis, bacteria (module M00364, partly present)
1) Dimethylallyl diphosphate + Isopentenyl diphosphate => Geranyl diphosphate. Dimethylallyl diphosphate + Isopentenyl diphosphate <=> Diphosphate + Geranyl diphosphate (R01658, EC 2.5.1.1). Catalysed by farnesyl diphosphate synthase: DSYM_22740.
2) Geranyl diphosphate + Isopentenyl diphosphate => trans,trans-Farnesyl diphosphate. Geranyl diphosphate + Isopentenyl diphosphate <=> Diphosphate + trans,trans-Farnesyl diphosphate (R02003, EC 2.5.1.10). Catalysed by farnesyl diphosphate synthase: DSYM_22740.
3) trans,trans-Farnesyl diphosphate + Isopentenyl diphosphate => Geranylgeranyl diphosphate. Reaction R02061. No gene is listed for this step.

## Further reactions
Acetyl-CoA <=> Acetoacetyl-CoA. 2 Acetyl-CoA <=> CoA + Acetoacetyl-CoA (R00238, EC 2.3.1.9). Catalysed by acetyl-CoA C-acetyltransferase: DSYM_10300, DSYM_13790, DSYM_26130, DSYM_29440, DSYM_01910.
trans-Anhydromevalonate 5-phosphate => Isopentenyl phosphate. trans-Anhydromevalonate 5-phosphate <=> Isopentenyl phosphate + CO2 (R12895, EC 4.1.1.126). Catalysed by flavin prenyltransferase: DSYM_29650.
1-Hydroxy-2-methyl-2-butenyl 4-diphosphate => Dimethylallyl diphosphate. Dimethylallyl diphosphate + 2 Oxidized ferredoxin + H2O <=> 1-Hydroxy-2-methyl-2-butenyl 4-diphosphate + 2 Reduced ferredoxin + 2 H+ (R08210, EC 1.17.7.4). Catalysed by 4-hydroxy-3-methylbut-2-en-1-yl diphosphate reductase: DSYM_22610.
trans,trans-Farnesyl diphosphate => di-trans,poly-cis-Undecaprenyl diphosphate. trans,trans-Farnesyl diphosphate + 8 Isopentenyl diphosphate <=> di-trans,poly-cis-Undecaprenyl diphosphate + 8 Diphosphate (R06447, EC 2.5.1.31). Catalysed by undecaprenyl diphosphate synthase: DSYM_15310.
trans,trans-Farnesyl diphosphate => all-trans-Octaprenyl diphosphate. trans,trans-Farnesyl diphosphate + 5 Isopentenyl diphosphate <=> all-trans-Octaprenyl diphosphate + 5 Diphosphate (R09248, EC 2.5.1.90). Catalysed by octaprenyl-diphosphate synthase: DSYM_07000.
S-Farnesyl protein => Protein C-terminal S-farnesyl-L-cysteine. S-Farnesyl protein + H2O <=> Protein C-terminal S-farnesyl-L-cysteine + Peptide (R09845, EC 3.4.24.84). Catalysed by STE24 endopeptidase: DSYM_10330.
